A KEGG organism pathway
Organism: Janibacter sp. YB324 (Prokaryotes > Bacteria > Actinomycetota > Janibacter)
The steps and any description are KEGG's general ones. This genome's genes are matched to them by orthology.
Only part of this genome's gene assignments is listed here.

Reactions
2-Hydroxy-2,4-pentadienoate => 4-Hydroxy-2-oxopentanoate. 2-Hydroxy-2,4-pentadienoate + H2O <=> 4-Hydroxy-2-oxopentanoate (R02601, EC 4.2.1.80). Catalysed by 2-keto-4-pentenoate hydratase: H7A72_00095.
4-Hydroxy-2-oxopentanoate => Pyruvate + Acetaldehyde. Acetaldehyde + Pyruvate <=> 4-Hydroxy-2-oxopentanoate (R00750, EC 4.1.3.39). Catalysed by 4-hydroxy 2-oxovalerate aldolase: dmpG (H7A72_00105).
Acetaldehyde => Acetyl-CoA. Acetaldehyde + CoA + NAD+ <=> Acetyl-CoA + NADH + H+ (R00228, EC 1.2.1.10). Catalysed by acetaldehyde dehydrogenase: H7A72_00100.
2-Hydroxymuconate <=> gamma-Oxalocrotonate (R03966, EC 5.3.2.6). Catalysed by 4-oxalocrotonate tautomerase: H7A72_00115.
gamma-Oxalocrotonate => 2-Hydroxy-2,4-pentadienoate. gamma-Oxalocrotonate <=> 2-Hydroxy-2,4-pentadienoate + CO2 (R02602, EC 4.1.1.77). Catalysed by 2-oxo-3-hexenedioate decarboxylase: H7A72_00110.

The pathway described above: Dioxin degradation - Janibacter sp. YB324
KEGG pathway jay00621
Class: Metabolism > Xenobiotics biodegradation and metabolism

Dioxins and dioxin-like compounds, including PCDDs, PCDFs and PCBs, are persistent organic pollutants (POPs) that are resistant to environmental degradation. However, POPs can be degraded by certain microorganisms with acquisition of a novel set of enzymes, such as biphenyl degradation by Paraburkholderia xenovorans LB400 involving four novel enzymes encoded in operon-like structures. DDT, another POP, and carbazol are also known to be degraded in similar pathways.
